Organism: Zea mays
Source: MapMan bin assignment (PLAZA 5.0)

Genes assigned to this bin (1):
- LOC100383002 (pink scutellum 1)

MapMan bin: Secondary metabolism > terpenoids > carotenoid biosynthesis > carotenes > lycopene beta cyclase (LCY-b)
Identifier: 9.1.6.1.6
Parent bin: Secondary metabolism > terpenoids > carotenoid biosynthesis > carotenes
